Transport, Inner Membrane in Arcobacter nitrofigilis DSM 7299
Subsystem of EMBL GEMs Arcobacter nitrofigilis DSM 7299, a genome-scale metabolic model of Arcobacter nitrofigilis DSM 7299. It holds 134 reactions and 64 genes.
The model file names no subsystems; reactions are grouped by the subsystem or pathway that their identifiers have in BiGG, VMH, KEGG or MetaCyc, so a group may be only a fragment of its pathway.

reaction | equation | compartment | EC | gene rule | PMID
12DGR161tipp: 1,2 diacylglycerol transport via flipping (periplasm to cytoplasm, n-C16:1) | 1,2-Diacyl-sn-glycerol (dihexadec-9-enoyl, n-C16:1) [periplasm] => 1,2-Diacyl-sn-glycerol (dihexadec-9-enoyl, n-C16:1) [cytosol] | several | - | - | -
12DGR181tipp: 1,2 diacylglycerol transport via flipping (periplasm to cytoplasm, n-C18:1) | 1,2-Diacyl-sn-glycerol (dioctadec-11-enoyl, n-C18:1) [periplasm] => 1,2-Diacyl-sn-glycerol (dioctadec-11-enoyl, n-C18:1) [cytosol] | several | - | - | -
2AGPA120tipp: 2-Acyl-sn-glycero-3-phosphatidate (n-C12:0) transporter via facilitated diffusion (periplasm) | 2-dodecanoyl-sn-glycerol 3-phosphate [periplasm] => 2-dodecanoyl-sn-glycerol 3-phosphate [cytosol] | several | - | - | -
2AGPA140tipp: 2-Acyl-sn-glycero-3-phosphatidate (n-C14:0) transporter via facilitated diffusion (periplasm) | 2-tetradecanoyl-sn-glycerol 3-phosphate [periplasm] => 2-tetradecanoyl-sn-glycerol 3-phosphate [cytosol] | several | - | - | -
2AGPA141tipp: 2-Acyl-sn-glycero-3-phosphatidate (n-C14:1) transporter via facilitated diffusion (periplasm) | 2-tetradec-7-enoyl-sn-glycerol 3-phosphate [periplasm] => 2-tetradec-7-enoyl-sn-glycerol 3-phosphate [cytosol] | several | - | - | -
2AGPA160tipp: 2-Acyl-sn-glycero-3-phosphatidate (n-C16:0) transporter via facilitated diffusion (periplasm) | 2-hexadecanoyl-sn-glycerol 3-phosphate [periplasm] => 2-hexadecanoyl-sn-glycerol 3-phosphate [cytosol] | several | - | - | -
2AGPA161tipp: 2-Acyl-sn-glycero-3-phosphatidate (n-C16:1) transporter via facilitated diffusion (periplasm) | 2-hexadec-9-enoyl-sn-glycerol 3-phosphate [periplasm] => 2-hexadec-9-enoyl-sn-glycerol 3-phosphate [cytosol] | several | - | - | -
2AGPA180tipp: 2-Acyl-sn-glycero-3-phosphatidate (n-C18:0) transporter via facilitated diffusion (periplasm) | 2-octadecanoyl-sn-glycerol 3-phosphate [periplasm] => 2-octadecanoyl-sn-glycerol 3-phosphate [cytosol] | several | - | - | -
2AGPA181tipp: 2-Acyl-sn-glycero-3-phosphatidate (n-C18:1) transporter via facilitated diffusion (periplasm) | 2-octadec-11-enoyl-sn-glycerol 3-phosphate [periplasm] => 2-octadec-11-enoyl-sn-glycerol 3-phosphate [cytosol] | several | - | - | -
2AGPE120tipp: 2-Acyl-sn-glycero-3-phosphoethanolamine (n-C12:0) transporter via facilitated diffusion (periplasm) | 2-Acyl-sn-glycero-3-phosphoethanolamine (n-C12:0) [periplasm] => 2-Acyl-sn-glycero-3-phosphoethanolamine (n-C12:0) [cytosol] | several | - | - | -
2AGPE140tipp: 2-Acyl-sn-glycero-3-phosphoethanolamine (n-C14:0) transporter via facilitated diffusion (periplasm) | 2-Acyl-sn-glycero-3-phosphoethanolamine (n-C14:0) [periplasm] => 2-Acyl-sn-glycero-3-phosphoethanolamine (n-C14:0) [cytosol] | several | - | - | -
2AGPE141tipp: 2-Acyl-sn-glycero-3-phosphoethanolamine (n-C14:1) transporter via facilitated diffusion (periplasm) | 2-Acyl-sn-glycero-3-phosphoethanolamine (n-C14:1) [periplasm] => 2-Acyl-sn-glycero-3-phosphoethanolamine (n-C14:1) [cytosol] | several | - | - | -
2AGPE160tipp: 2-Acyl-sn-glycero-3-phosphoethanolamine (n-C16:0) transporter via facilitated diffusion (periplasm) | 2-Acyl-sn-glycero-3-phosphoethanolamine (n-C16:0) [periplasm] => 2-Acyl-sn-glycero-3-phosphoethanolamine (n-C16:0) [cytosol] | several | - | - | -
2AGPE161tipp: 2-Acyl-sn-glycero-3-phosphoethanolamine (n-C16:1) transporter via facilitated diffusion (periplasm) | 2-Acyl-sn-glycero-3-phosphoethanolamine (n-C16:1) [periplasm] => 2-Acyl-sn-glycero-3-phosphoethanolamine (n-C16:1) [cytosol] | several | - | - | -
2AGPE180tipp: 2-Acyl-sn-glycero-3-phosphoethanolamine (n-C18:0) transporter via facilitated diffusion (periplasm) | 2-Acyl-sn-glycero-3-phosphoethanolamine (n-C18:0) [periplasm] => 2-Acyl-sn-glycero-3-phosphoethanolamine (n-C18:0) [cytosol] | several | - | - | -
2AGPE181tipp: 2-Acyl-sn-glycero-3-phosphoethanolamine (n-C18:1) transporter via facilitated diffusion (periplasm) | 2-Acyl-sn-glycero-3-phosphoethanolamine (n-C18:1) [periplasm] => 2-Acyl-sn-glycero-3-phosphoethanolamine (n-C18:1) [cytosol] | several | - | - | -
2AGPG120tipp: 2-Acyl-sn-glycero-3-phosphoglycerol (n-C12:0) transporter via facilitated diffusion (periplasm) | 2-Acyl-sn-glycero-3-phosphoglycerol (n-C12:0) [periplasm] => 2-Acyl-sn-glycero-3-phosphoglycerol (n-C12:0) [cytosol] | several | - | - | -
2AGPG140tipp: 2-Acyl-sn-glycero-3-phosphoglycerol (n-C14:0) transporter via facilitated diffusion (periplasm) | 2-Acyl-sn-glycero-3-phosphoglycerol (n-C14:0) [periplasm] => 2-Acyl-sn-glycero-3-phosphoglycerol (n-C14:0) [cytosol] | several | - | - | -
2AGPG141tipp: 2-Acyl-sn-glycero-3-phosphoglycerol (n-C14:1) transporter via facilitated diffusion (periplasm) | 2-Acyl-sn-glycero-3-phosphoglycerol (n-C14:1) [periplasm] => 2-Acyl-sn-glycero-3-phosphoglycerol (n-C14:1) [cytosol] | several | - | - | -
2AGPG160tipp: 2-Acyl-sn-glycero-3-phosphoglycerol (n-C16:0) transporter via facilitated diffusion (periplasm) | 2-Acyl-sn-glycero-3-phosphoglycerol (n-C16:0) [periplasm] => 2-Acyl-sn-glycero-3-phosphoglycerol (n-C16:0) [cytosol] | several | - | - | -
2AGPG161tipp: 2-Acyl-sn-glycero-3-phosphoglycerol (n-C16:1) transporter via facilitated diffusion (periplasm) | 2-Acyl-sn-glycero-3-phosphoglycerol (n-C16:1) [periplasm] => 2-Acyl-sn-glycero-3-phosphoglycerol (n-C16:1) [cytosol] | several | - | - | -
2AGPG180tipp: 2-Acyl-sn-glycero-3-phosphoglycerol (n-C18:0) transporter via facilitated diffusion (periplasm) | 2-Acyl-sn-glycero-3-phosphoglycerol (n-C18:0) [periplasm] => 2-Acyl-sn-glycero-3-phosphoglycerol (n-C18:0) [cytosol] | several | - | - | -
2AGPG181tipp: 2-Acyl-sn-glycero-3-phosphoglycerol (n-C18:1) transporter via facilitated diffusion (periplasm) | 2-Acyl-sn-glycero-3-phosphoglycerol (n-C18:1) [periplasm] => 2-Acyl-sn-glycero-3-phosphoglycerol (n-C18:1) [cytosol] | several | - | - | -
3MBt2pp: H+/Isovalerate symport (periplasm) | H+ [periplasm] + 3-Methylbutanoic acid [periplasm] => H+ [cytosol] + 3-Methylbutanoic acid [cytosol] | several | - | WP_013134570.1 | -
3MBt4pp: Na+/Isovalerate symport (periplasm) | Sodium [periplasm] + 3-Methylbutanoic acid [periplasm] => Sodium [cytosol] + 3-Methylbutanoic acid [cytosol] | several | - | WP_013134570.1 | -
3OXOADPt_pp: 3OXOADPt LPAREN pp RPAREN | H+ [periplasm] + 3-Oxoadipate [periplasm] <=> H+ [cytosol] + 3-Oxoadipate [cytosol] | several | - | - | -
4HBALDt2pp: 4-hydroxybenzoaldehyde transport in via proton symport  (periplasm) | H+ [periplasm] + 4-Hydroxybenzaldehyde [periplasm] => H+ [cytosol] + 4-Hydroxybenzaldehyde [cytosol] | several | - | - | -
ACSERtpp: O-Acetyl-L-serine export via facilitated transport | O-Acetyl-L-serine [cytosol] => O-Acetyl-L-serine [periplasm] | several | - | WP_013133909.1 or WP_013133910.1 or WP_013135788.1 or WP_013135797.1 | -
ACt2rpp: Acetate reversible transport via proton symport (periplasm) | Acetate [periplasm] + H+ [periplasm] <=> Acetate [cytosol] + H+ [cytosol] | several | - | WP_013134570.1 | -
ACt4pp: Na+/Acetate symport (periplasm) | Acetate [periplasm] + Sodium [periplasm] <=> Acetate [cytosol] + Sodium [cytosol] | several | - | WP_013134570.1 | -
ADEt2rpp: Adenine transport via proton symport (reversible) (periplasm) | Adenine [periplasm] + H+ [periplasm] <=> Adenine [cytosol] + H+ [cytosol] | several | - | WP_013135975.1 | -
ALAALAabcpp: D-alanyl-D-alanine (DalaDala) transport via ABC system (periplasm) | ATP [cytosol] + H2O [cytosol] + D-Alanyl-D-alanine [periplasm] => ADP [cytosol] + D-Alanyl-D-alanine [cytosol] + H+ [cytosol] + Phosphate [cytosol] | several | - | WP_013134161.1 and WP_013136422.1 and WP_013136499.1 and WP_013136500.1 and WP_013136501.1 | -
ASO3t8pp: Arsenite efflux via ATP hydrolysis (periplasm) | Arsenite [cytosol] + ATP [cytosol] + H2O [cytosol] => ADP [cytosol] + H+ [cytosol] + Phosphate [cytosol] + Arsenite [periplasm] | several | 3.6.3.16 | WP_013134414.1 | -
ASO4rt2rpp: Arsenate reversible transport via symport (periplasm) | H+ [periplasm] + Arsenate [periplasm] <=> Arsenate [cytosol] + H+ [cytosol] | several | - | - | -
ASPabcpp: L-aspartate transport via ABC system (periplasm) | ATP [cytosol] + H2O [cytosol] + L-Aspartate [periplasm] => ADP [cytosol] + L-Aspartate [cytosol] + H+ [cytosol] + Phosphate [cytosol] | several | 3.6.3.21 | WP_013134388.1 and WP_013134389.1 and WP_013134390.1 and WP_013134391.1 | -
ASPt2pp: L-aspartate transport in via proton symport (periplasm) | L-Aspartate [periplasm] + H+ [periplasm] => L-Aspartate [cytosol] + H+ [cytosol] | several | - | WP_013135787.1 | -
BUTt2rpp: Butyrate transport via proton symport, reversible (periplasm) | Butyrate (n-C4:0) [periplasm] + H+ [periplasm] <=> Butyrate (n-C4:0) [cytosol] + H+ [cytosol] | several | - | WP_013134570.1 | -
BUTt4pp: Butyrate transport via sodium symport (periplasm) | Butyrate (n-C4:0) [periplasm] + Sodium [periplasm] => Butyrate (n-C4:0) [cytosol] + Sodium [cytosol] | several | - | WP_013134570.1 | -
BZALt2pp: Benzaldehyde transport in via proton symport (periplasm) | H+ [periplasm] + Benzaldehyde [periplasm] => H+ [cytosol] + Benzaldehyde [cytosol] | several | - | - | -
CD2t4pp: Cadmium (Cd+2) transport out via proton antiport (periplasm) | Cadmium [cytosol] + H+ [periplasm] + Potassium [periplasm] => H+ [cytosol] + Potassium [cytosol] + Cadmium [periplasm] | several | - | WP_013133974.1 and WP_013133975.1 and WP_013133976.1 and WP_013134342.1 | -
CHLt2pp: Choline transport via proton symport (periplasm) | Choline [periplasm] + H+ [periplasm] => Choline [cytosol] + H+ [cytosol] | several | - | WP_013136191.1 | -
CO2tpp: CO2 transporter via diffusion (periplasm) | CO2 [periplasm] <=> CO2 [cytosol] | several | - | none (spontaneous) | -
COBALTt4pp: Cobalt transport out via proton antiporter (periplasm) | Co2+ [cytosol] + H+ [periplasm] + Potassium [periplasm] => H+ [cytosol] + Potassium [cytosol] + Co2+ [periplasm] | several | - | WP_013133974.1 and WP_013133975.1 and WP_013133976.1 and WP_013134342.1 | -
CRNabcpp: L-carnitine transport via ABC system (periplasm) | ATP [cytosol] + H2O [cytosol] + L-Carnitine [periplasm] => ADP [cytosol] + L-Carnitine [cytosol] + H+ [cytosol] + Phosphate [cytosol] | several | - | WP_013134145.1 and WP_013134146.1 and WP_013134147.1 | -
CRNt2rpp: L-carnitine outward transport (H+ antiport) | L-Carnitine [periplasm] + H+ [periplasm] <=> L-Carnitine [cytosol] + H+ [cytosol] | several | - | - | -
CRNDabcpp: D-carnitine transport via ABC system (periplasm) | ATP [cytosol] + H2O [cytosol] + D-Carnitine [periplasm] => ADP [cytosol] + D-Carnitine [cytosol] + H+ [cytosol] + Phosphate [cytosol] | several | - | WP_013134145.1 and WP_013134146.1 and WP_013134147.1 | -
CRNDt2rpp: D-carnitine outward transport (H+ antiport) | D-Carnitine [periplasm] + H+ [periplasm] <=> D-Carnitine [cytosol] + H+ [cytosol] | several | - | - | -
CTBTabcpp: Crotonobetaine transport via ABC system (periplasm) | ATP [cytosol] + H2O [cytosol] + Crotonobetaine [periplasm] => ADP [cytosol] + Crotonobetaine [cytosol] + H+ [cytosol] + Phosphate [cytosol] | several | - | WP_013134145.1 and WP_013134146.1 and WP_013134147.1 | -
CTBTt2rpp: Cronobetaine outward transport (H+ antiport) | Crotonobetaine [periplasm] + H+ [periplasm] <=> Crotonobetaine [cytosol] + H+ [cytosol] | several | - | - | -
DALAt2pp: D-alanine transport in via proton symport (periplasm) | D-Alanine [periplasm] + H+ [periplasm] => D-Alanine [cytosol] + H+ [cytosol] | several | - | - | -
ETOHtrpp: Ethanol reversible transport via diffusion (periplasm) | Ethanol [periplasm] <=> Ethanol [cytosol] | several | - | none (spontaneous) | -
FACOAL40It2pp: Fatty-acid--CoA ligase (isobutanoate transport via vectoral Co-A coupling) | ATP [cytosol] + CoA [cytosol] + H+ [periplasm] + Isobutyrate [periplasm] => AMP [cytosol] + H+ [cytosol] + Diphosphate [cytosol] + Isobutyryl-CoA [cytosol] | several | - | WP_013135696.1 | -
FACOAL40t2pp: Fatty-acid--CoA ligase (butanoate transport via vectoral Co-A coupling) | ATP [cytosol] + CoA [cytosol] + Butyrate (n-C4:0) [periplasm] + H+ [periplasm] => AMP [cytosol] + Butanoyl-CoA [cytosol] + H+ [cytosol] + Diphosphate [cytosol] | several | - | WP_013135696.1 | -
FACOAL50It2pp: Fatty-acid--CoA ligase (isovalerate transport via vectoral Co-A coupling) | ATP [cytosol] + CoA [cytosol] + H+ [periplasm] + 3-Methylbutanoic acid [periplasm] => AMP [cytosol] + H+ [cytosol] + Diphosphate [cytosol] + Isovaleryl-CoA [cytosol] | several | - | WP_013135696.1 | -
FE2t4pp: Iron(II) transport out via antiport (periplasm) | Fe2+ [cytosol] + H+ [periplasm] + Potassium [periplasm] => H+ [cytosol] + Potassium [cytosol] + Fe2+ [periplasm] | several | - | WP_013133974.1 and WP_013133975.1 and WP_013133976.1 and WP_013134342.1 | -
FEENTER2tpp: Enterochelin transport2 via ABC system periplasm | ATP [cytosol] + Enterochelin [cytosol] + H2O [cytosol] => ADP [cytosol] + H+ [cytosol] + Phosphate [cytosol] + Enterochelin [periplasm] | several | - | WP_013136326.1 | -
GLCNt2rpp: D-gluconate transport via proton symport, reversible (periplasm) | D-Gluconate [periplasm] + H+ [periplasm] <=> D-Gluconate [cytosol] + H+ [cytosol] | several | - | WP_013136193.1 | -
GLUabcpp: L-glutamate transport via ABC system (periplasm) | ATP [cytosol] + H2O [cytosol] + L-Glutamate [periplasm] => ADP [cytosol] + L-Glutamate [cytosol] + H+ [cytosol] + Phosphate [cytosol] | several | 3.6.3.21 | WP_013134388.1 and WP_013134389.1 and WP_013134390.1 and WP_013134391.1 | -
GLUt2rpp: L-glutamate transport via proton symport, reversible (periplasm) | L-Glutamate [periplasm] + H+ [periplasm] <=> L-Glutamate [cytosol] + H+ [cytosol] | several | - | WP_013135787.1 | -
GLYCtpp: Glycerol transport via channel (periplasm) | Glycerol [cytosol] <=> Glycerol [periplasm] | several | - | none (spontaneous) | -
H2CO3_NAt_syn: Bicarbonate transport (Na/HCO3 cotransport periplasme) | Sodium [periplasm] + Bicarbonate [periplasm] => Bicarbonate [cytosol] + Sodium [cytosol] | several | - | WP_013135577.1 | -
H2Otpp: H2O transport via diffusion (periplasm) | H2O [periplasm] <=> H2O [cytosol] | several | - | none (spontaneous) | -
H2St1pp: H2s transport (periplasm) | Hydrogen sulfide [cytosol] => Hydrogen sulfide [periplasm] | several | - | none (spontaneous) | -
HISabcpp: L-histidine transport via ABC system (periplasm) | ATP [cytosol] + H2O [cytosol] + L-Histidine [periplasm] => ADP [cytosol] + H+ [cytosol] + L-Histidine [cytosol] + Phosphate [cytosol] | several | 3.6.3.21 | (WP_013134870.1 and WP_013135223.1) or (WP_013134388.1 and WP_013134389.1 and WP_013134390.1 and WP_013134391.1) | -
ILEabcpp: L-isoleucine transport via ABC system (periplasm) | ATP [cytosol] + H2O [cytosol] + L-Isoleucine [periplasm] => ADP [cytosol] + H+ [cytosol] + L-Isoleucine [cytosol] + Phosphate [cytosol] | several | - | (WP_013134388.1 and WP_013134389.1 and WP_013134390.1 and WP_013134391.1) or (WP_013135193.1 and WP_013135596.1 and WP_013135597.1 and WP_013135598.1 and WP_013135599.1) | -
K2L4Aabcpp: KDO(2)-lipid IV A transport via ABC system (periplasm) | ATP [cytosol] + H2O [cytosol] + KDO(2)-lipid IV(A) [cytosol] => ADP [cytosol] + H+ [cytosol] + Phosphate [cytosol] + KDO(2)-lipid IV(A) [periplasm] | several | - | WP_013135922.1 or WP_041660152.1 | -
LALALGLUtpp: L-alanyl-L-glutamate transport in via proton symport (periplasm) | L-alanine-L-glutamate [periplasm] + H+ [periplasm] => L-alanine-L-glutamate [cytosol] + H+ [cytosol] | several | - | - | -
LEUabcpp: L-leucine transport via ABC system (periplasm) | ATP [cytosol] + H2O [cytosol] + L-Leucine [periplasm] => ADP [cytosol] + H+ [cytosol] + L-Leucine [cytosol] + Phosphate [cytosol] | several | - | (WP_013134388.1 and WP_013134389.1 and WP_013134390.1 and WP_013134391.1) or (WP_013135193.1 and WP_013135596.1 and WP_013135597.1 and WP_013135598.1 and WP_013135599.1) | -
MEOHtrpp: Methanol reversible transport via diffusion (periplasm) | Methanol [periplasm] <=> Methanol [cytosol] | several | - | none (spontaneous) | -
METabcpp: L-methionine transport via ABC system (periplasm) | ATP [cytosol] + H2O [cytosol] + L-Methionine [periplasm] => ADP [cytosol] + H+ [cytosol] + L-Methionine [cytosol] + Phosphate [cytosol] | several | - | (WP_013135204.1 and WP_013136532.1) or (WP_013136531.1 and WP_013136532.1 and WP_013136533.1) or (WP_013134388.1 and WP_013134389.1 and WP_013134390.1 and WP_013134391.1) | -
NI2t4pp: Nickel transport out via antiport (periplasm) | Nickel [cytosol] + H+ [periplasm] + Potassium [periplasm] => H+ [cytosol] + Potassium [cytosol] + Nickel [periplasm] | several | - | WP_013133974.1 and WP_013133975.1 and WP_013133976.1 and WP_013134342.1 | -
OXFOt4pp: Oxalate:Formate antiporter (periplasm) | Formate [cytosol] + Oxalate [periplasm] <=> Oxalate [cytosol] + Formate [periplasm] | several | - | WP_013135780.1 | -
PA120abcpp: Phosphatidate transport via ABC system (n-C12:0, periplasm) | ATP [cytosol] + H2O [cytosol] + 1,2-didodecanoyl-sn-glycerol 3-phosphate [cytosol] => ADP [cytosol] + H+ [cytosol] + Phosphate [cytosol] + 1,2-didodecanoyl-sn-glycerol 3-phosphate [periplasm] | several | - | WP_013135922.1 or WP_041660152.1 | -
PA140abcpp: Phosphatidate transport via ABC system (n-C14:0, periplasm) | ATP [cytosol] + H2O [cytosol] + 1,2-ditetradecanoyl-sn-glycerol 3-phosphate [cytosol] => ADP [cytosol] + H+ [cytosol] + Phosphate [cytosol] + 1,2-ditetradecanoyl-sn-glycerol 3-phosphate [periplasm] | several | - | WP_013135922.1 or WP_041660152.1 | -
PA141abcpp: Phosphatidate transport via ABC system (n-C14:1, periplasm) | ATP [cytosol] + H2O [cytosol] + 1,2-ditetradec-7-enoyl-sn-glycerol 3-phosphate [cytosol] => ADP [cytosol] + H+ [cytosol] + Phosphate [cytosol] + 1,2-ditetradec-7-enoyl-sn-glycerol 3-phosphate [periplasm] | several | - | WP_013135922.1 or WP_041660152.1 | -
PA160abcpp: Phosphatidate transport via ABC system (n-C16:0, periplasm) | ATP [cytosol] + H2O [cytosol] + 1,2-dihexadecanoyl-sn-glycerol 3-phosphate [cytosol] => ADP [cytosol] + H+ [cytosol] + Phosphate [cytosol] + 1,2-dihexadecanoyl-sn-glycerol 3-phosphate [periplasm] | several | - | WP_013135922.1 or WP_041660152.1 | -
PA161abcpp: Phosphatidate transport via ABC system (n-C16:1, periplasm) | ATP [cytosol] + H2O [cytosol] + 1,2-dihexadec-9-enoyl-sn-glycerol 3-phosphate [cytosol] => ADP [cytosol] + H+ [cytosol] + Phosphate [cytosol] + 1,2-dihexadec-9-enoyl-sn-glycerol 3-phosphate [periplasm] | several | - | WP_013135922.1 or WP_041660152.1 | -
PA180abcpp: Phosphatidate transport via ABC system (n-C18:0, periplasm) | ATP [cytosol] + H2O [cytosol] + 1,2-dioctadecanoyl-sn-glycerol 3-phosphate [cytosol] => ADP [cytosol] + H+ [cytosol] + Phosphate [cytosol] + 1,2-dioctadecanoyl-sn-glycerol 3-phosphate [periplasm] | several | - | WP_013135922.1 or WP_041660152.1 | -
PA181abcpp: Phosphatidate transport via ABC system (n-C18:1, periplasm) | ATP [cytosol] + H2O [cytosol] + 1,2-dioctadec-11-enoyl-sn-glycerol 3-phosphate [cytosol] => ADP [cytosol] + H+ [cytosol] + Phosphate [cytosol] + 1,2-dioctadec-11-enoyl-sn-glycerol 3-phosphate [periplasm] | several | - | WP_013135922.1 or WP_041660152.1 | -
PE120abcpp: Phosphatidylethanolamine transport via ABC system (n-C12:0, periplasm) | ATP [cytosol] + H2O [cytosol] + Phosphatidylethanolamine (didodecanoyl, n-C12:0) [cytosol] => ADP [cytosol] + H+ [cytosol] + Phosphate [cytosol] + Phosphatidylethanolamine (didodecanoyl, n-C12:0) [periplasm] | several | - | WP_013135922.1 or WP_013136340.1 or WP_041660152.1 | -
PE140abcpp: Phosphatidylethanolamine transport via ABC system (n-C14:0, periplasm) | ATP [cytosol] + H2O [cytosol] + Phosphatidylethanolamine (ditetradecanoyl, n-C14:0) [cytosol] => ADP [cytosol] + H+ [cytosol] + Phosphate [cytosol] + Phosphatidylethanolamine (ditetradecanoyl, n-C14:0) [periplasm] | several | - | WP_013135922.1 or WP_041660152.1 | -
PE141abcpp: Phosphatidylethanolamine transport via ABC system (n-C14:1, periplasm) | ATP [cytosol] + H2O [cytosol] + Phosphatidylethanolamine (ditetradec-7-enoyl, n-C14:1) [cytosol] => ADP [cytosol] + H+ [cytosol] + Phosphate [cytosol] + Phosphatidylethanolamine (ditetradec-7-enoyl, n-C14:1) [periplasm] | several | - | WP_013135922.1 or WP_041660152.1 | -
PE160abcpp: Phosphatidylethanolamine transport via ABC system (n-C16:0, periplasm) | ATP [cytosol] + H2O [cytosol] + Phosphatidylethanolamine (dihexadecanoyl, n-C16:0) [cytosol] => ADP [cytosol] + H+ [cytosol] + Phosphate [cytosol] + Phosphatidylethanolamine (dihexadecanoyl, n-C16:0) [periplasm] | several | - | WP_013135922.1 or WP_013136340.1 or WP_041660152.1 | -
PE161abcpp: Phosphatidylethanolamine transport via ABC system (n-C16:1, periplasm) | ATP [cytosol] + H2O [cytosol] + Phosphatidylethanolamine (dihexadec-9enoyl, n-C16:1) [cytosol] => ADP [cytosol] + H+ [cytosol] + Phosphate [cytosol] + Phosphatidylethanolamine (dihexadec-9enoyl, n-C16:1) [periplasm] | several | - | WP_013135922.1 or WP_013136340.1 or WP_041660152.1 | -
PE180abcpp: Phosphatidylethanolamine transport via ABC system (n-C18:0, periplasm) | ATP [cytosol] + H2O [cytosol] + Phosphatidylethanolamine (dioctadecanoyl, n-C18:0) [cytosol] => ADP [cytosol] + H+ [cytosol] + Phosphate [cytosol] + Phosphatidylethanolamine (dioctadecanoyl, n-C18:0) [periplasm] | several | - | WP_013135922.1 or WP_013136340.1 or WP_041660152.1 | -
PE181abcpp: Phosphatidylethanolamine transport via ABC system (n-C18:1, periplasm) | ATP [cytosol] + H2O [cytosol] + Phosphatidylethanolamine (dioctadec-11-enoyl, n-C18:1) [cytosol] => ADP [cytosol] + H+ [cytosol] + Phosphate [cytosol] + Phosphatidylethanolamine (dioctadec-11-enoyl, n-C18:1) [periplasm] | several | - | WP_013135922.1 or WP_013136340.1 or WP_041660152.1 | -
PG120abcpp: Phosphatidylglycerol transport via ABC system (n-C12:0, periplasm) | ATP [cytosol] + H2O [cytosol] + Phosphatidylglycerol (didodecanoyl, n-C12:0) [cytosol] => ADP [cytosol] + H+ [cytosol] + Phosphate [cytosol] + Phosphatidylglycerol (didodecanoyl, n-C12:0) [periplasm] | several | - | WP_013135922.1 or WP_041660152.1 | -
PG140abcpp: Phosphatidylglycerol transport via ABC system (n-C14:0, periplasm) | ATP [cytosol] + H2O [cytosol] + Phosphatidylglycerol (ditetradecanoyl, n-C14:0) [cytosol] => ADP [cytosol] + H+ [cytosol] + Phosphate [cytosol] + Phosphatidylglycerol (ditetradecanoyl, n-C14:0) [periplasm] | several | - | WP_013135922.1 or WP_041660152.1 | -
PG141abcpp: Phosphatidylglycerol transport via ABC system (n-C14:1, periplasm) | ATP [cytosol] + H2O [cytosol] + Phosphatidylglycerol (ditetradec-7-enoyl, n-C14:1) [cytosol] => ADP [cytosol] + H+ [cytosol] + Phosphate [cytosol] + Phosphatidylglycerol (ditetradec-7-enoyl, n-C14:1) [periplasm] | several | - | WP_013135922.1 or WP_041660152.1 | -
PG160abcpp: Phosphatidylglycerol transport via ABC system (n-C16:0, periplasm) | ATP [cytosol] + H2O [cytosol] + Phosphatidylglycerol (dihexadecanoyl, n-C16:0) [cytosol] => ADP [cytosol] + H+ [cytosol] + Phosphate [cytosol] + Phosphatidylglycerol (dihexadecanoyl, n-C16:0) [periplasm] | several | - | WP_013135922.1 or WP_041660152.1 | -
PG161abcpp: Phosphatidylglycerol transport via ABC system (n-C16:1, periplasm) | ATP [cytosol] + H2O [cytosol] + Phosphatidylglycerol (dihexadec-9-enoyl, n-C16:1) [cytosol] => ADP [cytosol] + H+ [cytosol] + Phosphate [cytosol] + Phosphatidylglycerol (dihexadec-9-enoyl, n-C16:1) [periplasm] | several | - | WP_013135922.1 or WP_041660152.1 | -
PG180abcpp: Phosphatidylglycerol transport via ABC system (n-C18:0, periplasm) | ATP [cytosol] + H2O [cytosol] + Phosphatidylglycerol (dioctadecanoyl, n-C18:0) [cytosol] => ADP [cytosol] + H+ [cytosol] + Phosphate [cytosol] + Phosphatidylglycerol (dioctadecanoyl, n-C18:0) [periplasm] | several | - | WP_013135922.1 or WP_041660152.1 | -
PG181abcpp: Phosphatidylglycerol transport via ABC system (n-C18:1, periplasm) | ATP [cytosol] + H2O [cytosol] + Phosphatidylglycerol (dioctadec-11-enoyl, n-C18:1) [cytosol] => ADP [cytosol] + H+ [cytosol] + Phosphate [cytosol] + Phosphatidylglycerol (dioctadec-11-enoyl, n-C18:1) [periplasm] | several | - | WP_013135922.1 or WP_041660152.1 | -
PGP120abcpp: Phosphatidylglycerophosphate transport via ABC system (n-C12:0, periplasm) | ATP [cytosol] + H2O [cytosol] + Phosphatidylglycerophosphate (didodecanoyl, n-C12:0) [cytosol] => ADP [cytosol] + H+ [cytosol] + Phosphate [cytosol] + Phosphatidylglycerophosphate (didodecanoyl, n-C12:0) [periplasm] | several | - | WP_013135922.1 or WP_013136340.1 or WP_041660152.1 | -
PGP141abcpp: Phosphatidylglycerophosphate transport via ABC system (n-C14:1, periplasm) | ATP [cytosol] + H2O [cytosol] + Phosphatidylglycerophosphate (ditetradec-7-enoyl, n-C14:1) [cytosol] => ADP [cytosol] + H+ [cytosol] + Phosphate [cytosol] + Phosphatidylglycerophosphate (ditetradec-7-enoyl, n-C14:1) [periplasm] | several | - | WP_013135922.1 or WP_041660152.1 | -
PGP160abcpp: Phosphatidylglycerophosphate transport via ABC system (n-C16:0, periplasm) | ATP [cytosol] + H2O [cytosol] + Phosphatidylglycerophosphate (dihexadecanoyl, n-C16:0) [cytosol] => ADP [cytosol] + H+ [cytosol] + Phosphate [cytosol] + Phosphatidylglycerophosphate (dihexadecanoyl, n-C16:0) [periplasm] | several | - | WP_013135922.1 or WP_013136340.1 or WP_041660152.1 | -
PGP161abcpp: Phosphatidylglycerophosphate transport via ABC system (n-C16:1, periplasm) | ATP [cytosol] + H2O [cytosol] + Phosphatidylglycerophosphate (dihexadec-9-enoyl, n-C16:1) [cytosol] => ADP [cytosol] + H+ [cytosol] + Phosphate [cytosol] + Phosphatidylglycerophosphate (dihexadec-9-enoyl, n-C16:1) [periplasm] | several | - | WP_013135922.1 or WP_013136340.1 or WP_041660152.1 | -
PGP180abcpp: Phosphatidylglycerophosphate transport via ABC system (n-C18:0, periplasm) | ATP [cytosol] + H2O [cytosol] + Phosphatidylglycerophosphate (dioctadecanoyl, n-C18:0) [cytosol] => ADP [cytosol] + H+ [cytosol] + Phosphate [cytosol] + Phosphatidylglycerophosphate (dioctadecanoyl, n-C18:0) [periplasm] | several | - | WP_013135922.1 or WP_013136340.1 or WP_041660152.1 | -
PGP181abcpp: Phosphatidylglycerophosphate transport via ABC system (n-C18:1, periplasm) | ATP [cytosol] + H2O [cytosol] + Phosphatidylglycerophosphate (dioctadec-11-enoyl, n-C18:1) [cytosol] => ADP [cytosol] + H+ [cytosol] + Phosphate [cytosol] + Phosphatidylglycerophosphate (dioctadec-11-enoyl, n-C18:1) [periplasm] | several | - | WP_013135922.1 or WP_013136340.1 or WP_041660152.1 | -
PHEMEabcpp: Protoheme transport via ABC system (periplasm) | ATP [cytosol] + H2O [cytosol] + Protoheme [cytosol] => ADP [cytosol] + H+ [cytosol] + Phosphate [cytosol] + Protoheme [periplasm] | several | 3.6.3.41 | WP_013134461.1 and WP_013134462.1 and WP_013136644.1 | -
PIt7ipp: Phosphate transport in via three Na+ symporter (periplasm) | 3 Sodium [periplasm] + Phosphate [periplasm] => 3 Sodium [cytosol] + Phosphate [cytosol] | several | - | WP_013135658.1 | -
PPAt2pp: H+/Propionate symporter (periplasm) | H+ [periplasm] + Propionate (n-C3:0) [periplasm] => H+ [cytosol] + Propionate (n-C3:0) [cytosol] | several | - | WP_013134570.1 | -
PPAt4pp: Na+/Propionate symporter (periplasm) | Sodium [periplasm] + Propionate (n-C3:0) [periplasm] => Sodium [cytosol] + Propionate (n-C3:0) [cytosol] | several | - | WP_013134570.1 | -
PROabcpp: L-proline transport via ABC system (periplasm) | ATP [cytosol] + H2O [cytosol] + L-Proline [periplasm] => ADP [cytosol] + H+ [cytosol] + Phosphate [cytosol] + L-Proline [cytosol] | several | - | (WP_013134145.1 and WP_013134146.1 and WP_013134147.1) or (WP_013134388.1 and WP_013134389.1 and WP_013134390.1 and WP_013134391.1) | -
PTRCabcpp: Putrescine transport via ABC system (periplasm) | ATP [cytosol] + H2O [cytosol] + Putrescine [periplasm] => ADP [cytosol] + H+ [cytosol] + Phosphate [cytosol] + Putrescine [cytosol] | several | 3.6.3.31 | WP_013133856.1 | -
PYRt2rpp: Pyruvate reversible transport via proton symport (periplasm) | H+ [periplasm] + Pyruvate [periplasm] <=> H+ [cytosol] + Pyruvate [cytosol] | several | - | WP_013134570.1 | -
PYRt4pp: Pyruvate transport via sodium symport | Sodium [periplasm] + Pyruvate [periplasm] => Sodium [cytosol] + Pyruvate [cytosol] | several | - | WP_013134570.1 | -
SALCHS4abcpp: Salmochelin S4 transport via ABC system periplasm | ATP [cytosol] + H2O [cytosol] + Salmochelin-S4 [cytosol] => ADP [cytosol] + H+ [cytosol] + Phosphate [cytosol] + Salmochelin-S4 [periplasm] | several | - | WP_013136326.1 | -
TARTRt7pp: Tartrate/succinate antiporter (periplasm) | Succinate [cytosol] + L-tartrate [periplasm] <=> L-tartrate [cytosol] + Succinate [periplasm] | several | - | WP_013134252.1 | -
TAURabcpp: Taurine transport via ABC system (periplasm) | ATP [cytosol] + H2O [cytosol] + Taurine [periplasm] => ADP [cytosol] + H+ [cytosol] + Phosphate [cytosol] + Taurine [cytosol] | several | 3.6.3.36 | - | -
TYRt2rpp: L-tyrosine reversible transport via proton symport (periplasm) | H+ [periplasm] + L-Tyrosine [periplasm] <=> H+ [cytosol] + L-Tyrosine [cytosol] | several | - | WP_013135146.1 | -
UREAtpp: Urea transport via facilitate diffusion (periplasm) | Urea [periplasm] <=> Urea [cytosol] | several | - | - | -
VALabcpp: L-valine transport via ABC system (periplasm) | ATP [cytosol] + H2O [cytosol] + L-Valine [periplasm] => ADP [cytosol] + H+ [cytosol] + Phosphate [cytosol] + L-Valine [cytosol] | several | - | (WP_013134388.1 and WP_013134389.1 and WP_013134390.1 and WP_013134391.1) or (WP_013135193.1 and WP_013135596.1 and WP_013135597.1 and WP_013135598.1 and WP_013135599.1) | -
ZN2t4pp: Zinc transport out via antiport (periplasm) | Zinc [cytosol] + H+ [periplasm] + Potassium [periplasm] => H+ [cytosol] + Potassium [cytosol] + Zinc [periplasm] | several | - | WP_013133974.1 and WP_013133975.1 and WP_013133976.1 and WP_013134342.1 | -
ARBt2rpp: L-arabinose transport via proton symport (periplasm) | L-Arabinose [periplasm] + H+ [periplasm] <=> L-Arabinose [cytosol] + H+ [cytosol] | several | - | - | -
ARBt3ipp: L-arabinose transport via proton antiport (periplasm) | L-Arabinose [cytosol] + H+ [periplasm] => H+ [cytosol] + L-Arabinose [periplasm] | several | - | WP_013136384.1 | -
ARGabcpp: L-arginine transport via ABC system (periplasm) | ATP [cytosol] + H2O [cytosol] + L-Arginine [periplasm] => ADP [cytosol] + L-Arginine [cytosol] + H+ [cytosol] + Phosphate [cytosol] | several | 3.6.3.21 | (WP_013134870.1 and WP_013135223.1) or (WP_013134388.1 and WP_013134389.1 and WP_013134390.1 and WP_013134391.1) | -
ARGt3pp: L-arginine transport out via proton antiport (cytoplasm to periplasm) | L-Arginine [cytosol] + H+ [periplasm] => H+ [cytosol] + L-Arginine [periplasm] | several | - | WP_013136492.1 | -
CYSabcpp: L-cysteine uptake via ABC system (periplasm) | ATP [cytosol] + H2O [cytosol] + L-Cysteine [periplasm] => ADP [cytosol] + L-Cysteine [cytosol] + H+ [cytosol] + Phosphate [cytosol] | several | 3.6.3.21 | WP_013134351.1 and WP_013134352.1 and WP_013135222.1 | -
CYStpp: L-cysteine export via facilitated transport | L-Cysteine [cytosol] => L-Cysteine [periplasm] | several | - | WP_013133909.1 or WP_013133910.1 or WP_013135788.1 or WP_013135797.1 | -
DARBt2rpp: D-arabinose transport via proton symport (periplasm) | H+ [periplasm] + D Arabinose [periplasm] => H+ [cytosol] + D Arabinose [cytosol] | several | - | - | -
DARBt3ipp: D-arabinose transport via proton antiport (periplasm) | H+ [periplasm] + D Arabinose [cytosol] => H+ [cytosol] + D Arabinose [periplasm] | several | - | WP_013136384.1 or WP_041660177.1 | -
GTHRDabc2pp: Glutathione export via ABC system (cytoplasm to periplasm) | ATP [cytosol] + Reduced glutathione [cytosol] + H2O [cytosol] => ADP [cytosol] + H+ [cytosol] + Phosphate [cytosol] + Reduced glutathione [periplasm] | several | - | WP_013135135.1 | -
GTHRDabcpp: Reduced glutathione via ABC system (periplasm) | ATP [cytosol] + H2O [cytosol] + Reduced glutathione [periplasm] => ADP [cytosol] + Reduced glutathione [cytosol] + H+ [cytosol] + Phosphate [cytosol] | several | - | - | -
INDOLEt2pp: Indole transport via proton symport, irreversible (periplasm) | H+ [cytosol] + Indole [cytosol] => H+ [periplasm] + Indole [periplasm] | several | - | WP_013136872.1 or (WP_013136872.1 and WP_013136873.1) or (WP_013136379.1 and WP_013136872.1 and WP_013136873.1) | -
INDOLEt2rpp: Indole transport via proton symport, reversible (periplasm) | H+ [periplasm] + Indole [periplasm] <=> H+ [cytosol] + Indole [cytosol] | several | - | - | -
LCTSt3ipp: Lactose transport via proton aniport (periplasm) | Lactose [cytosol] + H+ [periplasm] => H+ [cytosol] + Lactose [periplasm] | several | - | WP_013136384.1 | -
LCTStpp: Lactose transport via proton symport (periplasm) | H+ [periplasm] + Lactose [periplasm] <=> H+ [cytosol] + Lactose [cytosol] | several | - | - | -
LYSabcpp: L-lysine transport via ABC system (periplasm) | ATP [cytosol] + H2O [cytosol] + L-Lysine [periplasm] => ADP [cytosol] + H+ [cytosol] + L-Lysine [cytosol] + Phosphate [cytosol] | several | 3.6.3.21 | WP_013134870.1 and WP_013135223.1 | -
LYSt3pp: L-lysine transport out via proton antiport (cytoplasm to periplasm) | L-Lysine [cytosol] + H+ [periplasm] => H+ [cytosol] + L-Lysine [periplasm] | several | - | WP_013133919.1 or WP_013136492.1 | -
MELIBt2pp: Melibiose transport in via symport (periplasm) | H+ [periplasm] + Melibiose [periplasm] => H+ [cytosol] + Melibiose [cytosol] | several | - | WP_013135429.1 | -
MELIBt3ipp: Melibiose transport in via antiport (periplasm) | Melibiose [cytosol] + H+ [periplasm] => H+ [cytosol] + Melibiose [periplasm] | several | - | WP_013136384.1 | -
THRabcpp: L-threonine transport via ABC system (periplasm) | ATP [cytosol] + H2O [cytosol] + L-Threonine [periplasm] => ADP [cytosol] + H+ [cytosol] + Phosphate [cytosol] + L-Threonine [cytosol] | several | - | WP_013135193.1 and WP_013135596.1 and WP_013135597.1 and WP_013135598.1 and WP_013135599.1 | -
THRt2pp: L-threonine efflux transport via proton antiport (periplasm) | L-Threonine [cytosol] + H+ [periplasm] => H+ [cytosol] + L-Threonine [periplasm] | several | - | WP_013135901.1 | -

Genes: WP_013134570.1, WP_013133909.1, WP_013133910.1, WP_013135788.1, WP_013135797.1, WP_013135975.1, WP_013134161.1, WP_013136422.1, WP_013136499.1, WP_013136500.1, WP_013136501.1, WP_013136384.1, WP_013134870.1, WP_013135223.1, WP_013134388.1, WP_013134389.1, WP_013134390.1, WP_013134391.1, WP_013136492.1, WP_013134414.1, WP_013135787.1, WP_013133974.1, WP_013133975.1, WP_013133976.1, WP_013134342.1, WP_013136191.1, WP_013134145.1, WP_013134146.1, WP_013134147.1, WP_013134351.1, WP_013134352.1, WP_013135222.1, WP_041660177.1, WP_013135696.1, WP_013136326.1, WP_013136193.1, WP_013135135.1, WP_013135577.1, WP_013135193.1, WP_013135596.1, WP_013135597.1, WP_013135598.1, WP_013135599.1, WP_013136872.1, WP_013136873.1, WP_013136379.1, WP_013135922.1, WP_041660152.1, WP_013133919.1, WP_013135429.1, WP_013135204.1, WP_013136532.1, WP_013136531.1, WP_013136533.1, WP_013135780.1, WP_013136340.1, WP_013134461.1, WP_013134462.1, WP_013136644.1, WP_013135658.1, WP_013133856.1, WP_013134252.1, WP_013135901.1, WP_013135146.1